Organism: Nocardia transvalensis. Proteins placed by automatic annotation (unreviewed entries).

Sub-pathway: pyridoxal 5'-phosphate from pyridoxine 5'-phosphate
Step 1 of 1: pyridoxal 5'-phosphate synthase (EC 1.4.3.5). Genes: pdxH (BJY24_001938, A0A7W9PBQ0)
  pyridoxine 5'-phosphate + O2 = pyridoxal 5'-phosphate + H2O2 [RHEA:15149]
  pyridoxamine 5'-phosphate + O2 + H2O = pyridoxal 5'-phosphate + H2O2 + NH4(+) [RHEA:15817]

Pathway: pyridoxal 5'-phosphate salvage (cofactor metabolism) in Nocardia transvalensis.
